A KEGG organism pathway
Organism: Alkalimarinus sediminis (Prokaryotes > Bacteria > other Gammaproteobacteria > Alkalimarinus)
Projected from a reference pathway through KEGG orthologs, so not all of it need apply to this organism.

[Reactions]
  Geranoyl-CoA => 3-(4-Methylpent-3-en-1-yl)pent-2-enedioyl-CoA. ATP + Geranoyl-CoA + HCO3- <=> ADP + Orthophosphate + 3-(4-Methylpent-3-en-1-yl)pent-2-enedioyl-CoA (R03494, EC 6.4.1.5). Catalysed by geranyl-CoA carboxylase alpha subunit: NNL22_11450; geranyl-CoA carboxylase beta subunit: NNL22_11435.
  3-(4-Methylpent-3-en-1-yl)pent-2-enedioyl-CoA => 3-Hydroxy-3-(4-methylpent-3-en-1-yl)glutaryl-CoA. 3-Hydroxy-3-(4-methylpent-3-en-1-yl)glutaryl-CoA <=> 3-(4-Methylpent-3-en-1-yl)pent-2-enedioyl-CoA + H2O (R03493, EC 4.2.1.57). Catalysed by isohexenylglutaconyl-CoA hydratase: NNL22_11445.
  3-Hydroxy-3-(4-methylpent-3-en-1-yl)glutaryl-CoA => 7-Methyl-3-oxo-6-octenoyl-CoA. 3-Hydroxy-3-(4-methylpent-3-en-1-yl)glutaryl-CoA <=> 7-Methyl-3-oxo-6-octenoyl-CoA + Acetate (R08090, EC 4.1.3.4). Catalysed by hydroxymethylglutaryl-CoA lyase: NNL22_06440.
  7-Methyl-3-oxo-6-octenoyl-CoA => 5-Methylhex-4-enoyl-CoA. 7-Methyl-3-oxo-6-octenoyl-CoA + CoA <=> 5-Methylhex-4-enoyl-CoA + Acetyl-CoA (R08091, EC 2.3.1.16). Catalysed by acetyl-CoA acyltransferase: fadA (NNL22_04875).
  (2E)-5-Methylhexa-2,4-dienoyl-CoA => 3-Hydroxy-5-methylhex-4-enoyl-CoA. (2E)-5-Methylhexa-2,4-dienoyl-CoA + H2O <=> 3-Hydroxy-5-methylhex-4-enoyl-CoA (R08093, EC 4.2.1.17). Catalysed by 3-hydroxyacyl-CoA dehydrogenase / enoyl-CoA hydratase / 3-hydroxybutyryl-CoA epimerase: NNL22_09030; 3-hydroxyacyl-CoA dehydrogenase / enoyl-CoA hydratase / 3-hydroxybutyryl-CoA epimerase / enoyl-CoA isomerase: fadB (NNL22_04870).
  3-Hydroxy-5-methylhex-4-enoyl-CoA => 5-Methyl-3-oxo-4-hexenoyl-CoA. 3-Hydroxy-5-methylhex-4-enoyl-CoA + NAD+ <=> 5-Methyl-3-oxo-4-hexenoyl-CoA + NADH + H+ (R08094, EC 1.1.1.35). Catalysed by 3-hydroxyacyl-CoA dehydrogenase / enoyl-CoA hydratase / 3-hydroxybutyryl-CoA epimerase: NNL22_09030; 3-hydroxyacyl-CoA dehydrogenase / enoyl-CoA hydratase / 3-hydroxybutyryl-CoA epimerase / enoyl-CoA isomerase: fadB.
  5-Methyl-3-oxo-4-hexenoyl-CoA => 3-Methylcrotonyl-CoA. 5-Methyl-3-oxo-4-hexenoyl-CoA + CoA <=> 3-Methylcrotonyl-CoA + Acetyl-CoA (R08095, EC 2.3.1.16). Catalysed by acetyl-CoA acyltransferase: fadA.
  cis-2-Methyl-5-isopropylhexa-2,5-dienoyl-CoA => 3-Hydroxy-2,6-dimethyl-5-methylene-heptanoyl-CoA. cis-2-Methyl-5-isopropylhexa-2,5-dienoyl-CoA + H2O <=> 3-Hydroxy-2,6-dimethyl-5-methylene-heptanoyl-CoA (R06411, EC 4.2.1.17). Catalysed by 3-hydroxyacyl-CoA dehydrogenase / enoyl-CoA hydratase / 3-hydroxybutyryl-CoA epimerase: NNL22_09030; 3-hydroxyacyl-CoA dehydrogenase / enoyl-CoA hydratase / 3-hydroxybutyryl-CoA epimerase / enoyl-CoA isomerase: fadB.
  trans-2-Methyl-5-isopropylhexa-2,5-dienoyl-CoA => 3-Hydroxy-2,6-dimethyl-5-methylene-heptanoyl-CoA. trans-2-Methyl-5-isopropylhexa-2,5-dienoyl-CoA + H2O <=> 3-Hydroxy-2,6-dimethyl-5-methylene-heptanoyl-CoA (R06412, EC 4.2.1.17). Catalysed by 3-hydroxyacyl-CoA dehydrogenase / enoyl-CoA hydratase / 3-hydroxybutyryl-CoA epimerase: NNL22_09030; 3-hydroxyacyl-CoA dehydrogenase / enoyl-CoA hydratase / 3-hydroxybutyryl-CoA epimerase / enoyl-CoA isomerase: fadB.
  Links (R)-(+)-Citronellal and Citronellate. (R)-(+)-Citronellal + NAD+ + H2O <=> Citronellate + NADH + H+ (R08087, EC 1.2.1.-). Catalysed by citronellol/citronellal dehydrogenase: NNL22_11430; citronellol/citronellal dehydrogenase: NNL22_11455.
  Citronellate => Citronellyl-CoA. Citronellate + CoA + ATP <=> Citronellyl-CoA + AMP + Diphosphate (R08088, EC 6.2.1.-). Catalysed by citronellyl-CoA synthetase: NNL22_15015.
  Citronellyl-CoA => Geranoyl-CoA. Citronellyl-CoA + Acceptor <=> Geranoyl-CoA + Reduced acceptor (R08089, EC 1.3.99.-). Catalysed by citronellyl-CoA dehydrogenase: atuD (NNL22_11440).
  Links (S)-(-)-Citronellal and Citronellate. (S)-(-)-Citronellal + NAD+ + H2O <=> Citronellate + NADH + H+ (R08096, EC 1.2.1.-). Catalysed by citronellol/citronellal dehydrogenase: NNL22_11430; citronellol/citronellal dehydrogenase: NNL22_11455.
  Links beta-Citronellol and (R)-(+)-Citronellal. beta-Citronellol + NAD+ <=> (R)-(+)-Citronellal + NADH + H+ (R10125, EC 1.1.1.-). Catalysed by citronellol/citronellal dehydrogenase: NNL22_11430; citronellol/citronellal dehydrogenase: NNL22_11455.
  Links (-)-Citronellol and (S)-(-)-Citronellal. (-)-Citronellol + NAD+ <=> (S)-(-)-Citronellal + NADH + H+ (R10126, EC 1.1.1.-). Catalysed by citronellol/citronellal dehydrogenase: NNL22_11430; citronellol/citronellal dehydrogenase: NNL22_11455.

This pathway is Pinene, camphor and geraniol degradation - Alkalimarinus sediminis.
KEGG pathway asem00907
Class: Metabolism > Metabolism of terpenoids and polyketides
